Pathway: Carbon fixation pathways in prokaryotes - Natronorubrum daqingense
KEGG pathway hda00720
Organism: Natronorubrum daqingense (Prokaryotes > Archaea > Methanobacteriota > Natronorubrum)
Derived from the reference map by orthology, which does not show that the pathway is active here.
Class: Metabolism > Energy metabolism

Carbon fixation is an important pathway for autotrophs living in various environments. Plants and cyanobacteria fix CO2 as organic compounds using solar energy mainly by the reductive pentose phosphate cycle (also called Calvin cycle, Calvin-Benson cycle, or Calvin-Benson-Bassham cycle). There are, at least, five additional carbon fixation pathways known to exist in autotrophic bacteria and archaea, which differ in reducing compounds, energy source, and oxygen sensitivity of enzymes. (i) The reductive citric acid cycle (Arnon-Buchanan cycle) is found in microaerophiles and anaerobes, such as green sulfur bacteria. In one complete turn of this cycle, four molecules of CO2 are fixed by the enzymes that are sensitive to oxygen, resulting in the production of one molecule of oxaloacetate, which is itself an intermediate of the cycle. (ii) The reductive acetyl-CoA pathway (Wood-Ljungdahl pathway) is found in strictly anaerobic bacteria and archaea (Proteobacteria, Planctomycetes, Spirochaetes, and Euryarchaeota), some of which are methane-forming. A bifunctional enzyme, carbon monoxide dehydrogenase/acetyl-CoA synthase, catalyzes the reactions from CO2 to CO and from CO2 to a methyl group, and then to generate acetyl-CoA. (iii) The 3-hydroxypropionate bicycle is found in some green non-sulphur bacteria of the family Chloroflexaceae. In one complete turn of this bicycle, three molecules of bicarbonate are converted into one molecule of pyruvate. In addition, this bicycle provides the secondary benefit of useful intermediates for biosynthesis: acetyl-CoA, glyoxylate, and succinyl-CoA. (iv) The hydroxypropionate-hydroxybutyrate cycle is found in aerobic Crenarchaeota, Acidianus, Metallosphaera, and Sulfolobales. Some of the intermediates and the carboxylation reactions are the same as in the 3-hydroxypropionate bicycle. One complete turn of this cycle generates two molecules of acetyl-CoA, one of which is reutilized in the the cycle and the other is removed for cell material biosynthesis. (v) The dicarboxylate-hydroxybutyrate cycle was named after its intermediates: succinate (a kind of dicarboxylate) and hydroxybutyrate. This cycle has been found only in Ignicoccus hospitals, a strictly anaerobic hyperthermophilic archaea. Recent genome study suggests that this cycle may exist in Desulfurococcales (to which Ignicoccus belongs) and Thermoproteales (a taxon close to the origin of archaea). The first half of the cycle, from acetyl-CoA to succinate-CoA, corresponds to the reductive citric acid cycle and the latter half of the cycle, from succinate-CoA to two molecules of acetyl-CoA, corresponds to the hydroxypropionate-hydroxybutyrate cycle.

Reductive citrate cycle (Arnon-Buchanan cycle) (module M00173, partly present)
(1) Acetyl-CoA => Pyruvate. 2 Reduced ferredoxin + Acetyl-CoA + CO2 + 2 H+ <=> 2 Oxidized ferredoxin + Pyruvate + CoA (R01196, EC 1.2.7.1, 1.2.7.11). Catalysed by pyruvate ferredoxin oxidoreductase alpha subunit: BB347_01985; pyruvate ferredoxin oxidoreductase beta subunit: BB347_01980; 2-oxoglutarate/2-oxoacid ferredoxin oxidoreductase subunit alpha: BB347_05920; 2-oxoglutarate/2-oxoacid ferredoxin oxidoreductase subunit beta: BB347_05925.
(2) Pyruvate => Phosphoenolpyruvate. ATP + Pyruvate + H2O <=> AMP + Phosphoenolpyruvate + Orthophosphate (R00199, EC 2.7.9.2). Catalysed by pyruvate, water dikinase: BB347_01040.
(3) Phosphoenolpyruvate => Oxaloacetate. Orthophosphate + Oxaloacetate <=> H2O + Phosphoenolpyruvate + CO2 (R00345, EC 4.1.1.31). Catalysed by phosphoenolpyruvate carboxylase: BB347_07810.
(4) Oxaloacetate => (S)-Malate. (S)-Malate + NAD+ <=> Oxaloacetate + NADH + H+ (R00342, EC 1.1.1.37). Catalysed by malate dehydrogenase: BB347_05770, BB347_13810.
(5) (S)-Malate <=> Fumarate. (S)-Malate <=> Fumarate + H2O (R01082, EC 4.2.1.2). Catalysed by fumarate hydratase, class II: aspA (BB347_04905).
(6) Fumarate <=> Succinate. Quinone + Succinate <=> Hydroquinone + Fumarate (R02164, EC 1.3.5.1). Catalysed by succinate dehydrogenase flavoprotein subunit: BB347_01745; succinate dehydrogenase iron-sulfur subunit: BB347_01740; succinate dehydrogenase cytochrome b subunit: BB347_01730; succinate dehydrogenase membrane anchor subunit: BB347_01735.
(7) Succinate => Succinyl-CoA. ATP + Succinate + CoA <=> ADP + Orthophosphate + Succinyl-CoA (R00405, EC 6.2.1.5). Catalysed by succinyl-CoA synthetase alpha subunit: BB347_05585; succinyl-CoA synthetase beta subunit: BB347_05580.
(8) Succinyl-CoA => 2-Oxoglutarate. 2 Reduced ferredoxin + Succinyl-CoA + CO2 + 2 H+ <=> 2 Oxidized ferredoxin + 2-Oxoglutarate + CoA (R01197, EC 1.2.7.11, 1.2.7.3). Catalysed by 2-oxoglutarate/2-oxoacid ferredoxin oxidoreductase subunit alpha: BB347_05920; 2-oxoglutarate/2-oxoacid ferredoxin oxidoreductase subunit beta: BB347_05925.
(9) 2-Oxoglutarate => Isocitrate. Isocitrate + NADP+ <=> 2-Oxoglutarate + CO2 + NADPH + H+ (R00267, EC 1.1.1.42). Catalysed by isocitrate dehydrogenase: BB347_11210.
(10) Isocitrate => cis-Aconitate. Isocitrate <=> cis-Aconitate + H2O (R01900, EC 4.2.1.3). Catalysed by aconitate hydratase A / 2-methylisocitrate dehydratase: BB347_04390, BB347_16255.
(11) cis-Aconitate => Citrate. Citrate <=> cis-Aconitate + H2O (R01325, EC 4.2.1.3). Catalysed by aconitate hydratase A / 2-methylisocitrate dehydratase: BB347_04390, BB347_16255.
(12) Citrate => (3S)-Citryl-CoA. Reaction R01322. No gene is listed for this step.
(13) (3S)-Citryl-CoA => Oxaloacetate + Acetyl-CoA. Reaction R00354. No gene is listed for this step.

Dicarboxylate-hydroxybutyrate cycle (module M00374, partly present)
(1) Acetyl-CoA => Pyruvate. Reaction R01196 (BB347_01985, BB347_01980, BB347_05920, BB347_05925), as in step 1 of module M00173.
(2) Pyruvate => Phosphoenolpyruvate. Reaction R00199 (BB347_01040), as in step 2 of module M00173.
(3) Phosphoenolpyruvate => Oxaloacetate. Reaction R00345 (BB347_07810), as in step 3 of module M00173.
(4) Oxaloacetate => (S)-Malate. Reaction R00342 (BB347_05770, BB347_13810), as in step 4 of module M00173.
(5) (S)-Malate <=> Fumarate. Reaction R01082 (aspA), as in step 5 of module M00173.
(6) Fumarate <=> Succinate. Reaction R02164 (BB347_01745, BB347_01740, BB347_01730, BB347_01735), as in step 6 of module M00173.
(7) Succinate => Succinyl-CoA. Reaction R00405 (BB347_05585, BB347_05580), as in step 7 of module M00173.
(8) Succinyl-CoA => Succinate semialdehyde. Reaction R09280. No gene is listed for this step.
(9) Succinate semialdehyde => 4-Hydroxybutanoic acid. Reaction R09281. No gene is listed for this step.
(10) 4-Hydroxybutanoic acid => 4-Hydroxybutyryl-CoA. Reaction R09279. No gene is listed for this step.
(11) 4-Hydroxybutyryl-CoA => Crotonoyl-CoA. Reaction R10782. No gene is listed for this step.
(12) Crotonoyl-CoA => (S)-3-Hydroxybutanoyl-CoA. (S)-3-Hydroxybutanoyl-CoA <=> Crotonoyl-CoA + H2O (R03026, EC 4.2.1.17). Catalysed by enoyl-CoA hydratase / 3-hydroxyacyl-CoA dehydrogenase: BB347_01645, BB347_09135, BB347_11380.
(13) (S)-3-Hydroxybutanoyl-CoA => Acetoacetyl-CoA. (S)-3-Hydroxybutanoyl-CoA + NAD+ <=> Acetoacetyl-CoA + NADH + H+ (R01975, EC 1.1.1.35). Catalysed by enoyl-CoA hydratase / 3-hydroxyacyl-CoA dehydrogenase: BB347_01645, BB347_09135, BB347_11380.
(14) Acetoacetyl-CoA => Acetyl-CoA. 2 Acetyl-CoA <=> CoA + Acetoacetyl-CoA (R00238, EC 2.3.1.9). Catalysed by acetyl-CoA C-acetyltransferase: BB347_01335, BB347_04515, BB347_05310, BB347_11390, BB347_11570, BB347_14565.

Further reactions
(S)-Methylmalonyl-CoA => (R)-Methylmalonyl-CoA. (R)-Methylmalonyl-CoA <=> (S)-Methylmalonyl-CoA (R02765, EC 5.1.99.1). Catalysed by methylmalonyl-CoA/ethylmalonyl-CoA epimerase: BB347_05905.
(R)-Methylmalonyl-CoA <=> Succinyl-CoA (R00833, EC 5.4.99.2). Catalysed by methylmalonyl-CoA mutase, N-terminal domain: BB347_03070, BB347_05900; methylmalonyl-CoA mutase, C-terminal domain: BB347_01370.
L-erythro-3-Methylmalyl-CoA => 2-Methylfumaryl-CoA. L-erythro-3-Methylmalyl-CoA <=> 2-Methylfumaryl-CoA + H2O (R05076, EC 4.2.1.148). Catalysed by 2-methylfumaryl-CoA hydratase: BB347_04015.
10-Formyltetrahydrofolate => 5,10-Methenyltetrahydrofolate. 5,10-Methenyltetrahydrofolate + H2O <=> 10-Formyltetrahydrofolate + H+ (R01655, EC 3.5.4.9). Catalysed by methylenetetrahydrofolate dehydrogenase (NADP+) / methenyltetrahydrofolate cyclohydrolase: BB347_04455.
5,10-Methenyltetrahydrofolate => 5,10-Methylenetetrahydrofolate. 5,10-Methylenetetrahydrofolate + NADP+ <=> 5,10-Methenyltetrahydrofolate + NADPH (R01220, EC 1.5.1.5). Catalysed by methylenetetrahydrofolate dehydrogenase (NADP+) / methenyltetrahydrofolate cyclohydrolase: BB347_04455.
Acetate => Acetyl-CoA. ATP + Acetate + CoA <=> AMP + Diphosphate + Acetyl-CoA (R00235, EC 6.2.1.1). Catalysed by acetyl-CoA synthetase: BB347_02445, BB347_03515, BB347_03525, BB347_06135, BB347_11490, BB347_11555, BB347_14025.
